A KEGG organism pathway
Organism: Pseudomyxococcus flavus (Prokaryotes > Bacteria > Myxococcota > Pseudomyxococcus)
Projected from a reference pathway through KEGG orthologs, so not all of it need apply to this organism.
Only part of this genome's gene assignments is listed here.

Reactions:
- Chorismate => Anthranilate. Chorismate + L-Glutamine <=> Anthranilate + Pyruvate + L-Glutamate (R00986, EC 4.1.3.27). Catalysed by anthranilate synthase component II: VZL07_06810.

This pathway is Phenazine biosynthesis - Pseudomyxococcus flavus.
KEGG pathway pfly00405
Class: Metabolism > Biosynthesis of other secondary metabolites
